A KEGG organism pathway
Organism: Xiphophorus hellerii (green swordtail) (Eukaryotes > Animals > Fishes > other Teleostei)
Derived from the reference map by orthology, which does not show that the pathway is active here.

Interactions and regulation (reference wiring, genes placed by orthology):
sec13/sec31a/sec31b binds sec23a group (sec23a, sec23b, sec24b, sec24c, sec24a, sec24d, 116730405 [SEC24]) and sar1ab/sar1aa/sar1b.
preb activates sar1ab/sar1aa/sar1b.
ero1a/ero1b activates p4hb group (p4hb, pdia4, pdia6, txndc5).
bcap31 binds the complex of ssr1 group (ssr1, ssr2, ssr3, ssr4, 116710793 [SSR1]) + sec61b group (sec61b, sec61g, 116710014 [SEC61A], 116710307 [SEC61A], 116710308 [SEC61A]).
svip inhibits ubxn1 group (ubxn1, ubxn4, ubxn2a, ubxn6, nsfl1c) and nploc4.
svip binds vcp/116719579 [VCP].
ubxn1 group binds vcp/116719579 [VCP].
nploc4 binds vcp/116719579 [VCP] and ufd1l.
eif2ak3 activates eif2s1b by phosphorylation.
eif2ak3 activates nfe2l2a/nfe2.
eif2s1b activates atf4a/atf4b.
atf4a/atf4b activates ddit3.
ddit3 inhibits bcl2b.
nfe2l2a/nfe2 activates ddit3.
wfs1b inhibits atf6/atf6b.
atf6/atf6b activates ddit3.
ern2/ern1 activates traf2b/116723863 [TRAF2]/116730282 [TRAF2] and xbp1.
traf2b/116723863 [TRAF2]/116730282 [TRAF2] activates map3k5/116717242 [MAP3K5].
map3k5/116717242 [MAP3K5] activates map2k7.
map2k7 activates mapk8a group (mapk8a, mapk10, mapk8b, 116714406 [JNK], 116714445 [JNK]).
xbp1 activates ddit3.
bcl2b inhibits bax/116719101 [BAX].
bax/116719101 [BAX] activates 116709144 [CAPN1]/116725465 [CAPN1]/116713621 [CAPN2].

Genes:
ost4 (116734506): dolichyl-diphosphooligosaccharide---protein glycosyltransferase subunit 4 [K00730]
mogs (116720326): mannosyl-oligosaccharide glucosidase [K01228; EC 3.2.1.106]
man1c1 (116717296): mannosyl-oligosaccharide 1,2-alpha-mannosidase IC isoform X1 [K01230; EC 3.2.1.113]
man1a2 (116723342): mannosyl-oligosaccharide 1,2-alpha-mannosidase IB [K01230; EC 3.2.1.113]
man1a1 (116734204): mannosyl-oligosaccharide 1,2-alpha-mannosidase IA [K01230; EC 3.2.1.113]
116709144: calpain-1 catalytic subunit-like [K01367; EC 3.4.22.52]
116725465: calpain-A-like [K01367; EC 3.4.22.52]
ngly1 (116730778): peptide-N4-(N-acetyl-beta-glucosaminyl)asparagine amidase [K01456; EC 3.5.1.52]
116719101: apoptosis regulator BAX [K02159]
bax (116735411): apoptosis regulator BAX isoform X1 [K02159]
bcl2b (116721302): apoptosis regulator Bcl-2 [K02161]
skp1 (116728112): S-phase kinase-associated protein 1 [K03094]
116723863: TNF receptor-associated factor 2-like [K03173; EC 2.3.2.27]
traf2b (116724978): TNF receptor-associated factor 2-like isoform X1 [K03173; EC 2.3.2.27]
116730282: TNF receptor-associated factor 2-like isoform X1 [K03173; EC 2.3.2.27]
eif2s1b (116733790): eukaryotic translation initiation factor 2 subunit 1 [K03237]
hspa8b (116708280): heat shock cognate 71 kDa protein-like [K03283]
hsc70 (116717275): heat shock cognate 71 kDa protein-like [K03283]
hspa1b (116726329): heat shock 70 kDa protein-like [K03283]
hspa8 (116728746): heat shock cognate 70 kDa protein [K03283]
116734943: heat shock 70 kDa protein 1 [K03283]
116734944: heat shock 70 kDa protein 1-like [K03283]
cul1 (116712100): cullin-1 [K03347]
116713621: calpain-2 catalytic subunit-like isoform X1 [K03853; EC 3.4.22.53]
rbx1 (116736204): E3 ubiquitin-protein ligase RBX1 [K03868; EC 2.3.2.32]
hsp90ab1 (116733787): heat shock protein HSP 90-beta [K04079]
hsp90aa1.1 (116734263): heat shock protein HSP 90-alpha 1 [K04079]
hsp90aa1.2 (116734361): heat shock protein HSP 90-alpha isoform X1 [K04079]
atf4a (116720602): cyclic AMP-dependent transcription factor ATF-4 [K04374]
atf4b (116735102): cyclic AMP-dependent transcription factor ATF-4 [K04374]
116717242: mitogen-activated protein kinase kinase kinase 5 [K04426; EC 2.7.11.25]
map3k5 (116734003): mitogen-activated protein kinase kinase kinase 5 isoform X1 [K04426; EC 2.7.11.25]
map2k7 (116719884): dual specificity mitogen-activated protein kinase kinase 7 isoform X1 [K04431; EC 2.7.12.2]
mapk8a (116712736): mitogen-activated protein kinase 8/9/10 (c-Jun N-terminal kinase) [K04440; EC 2.7.11.24]
116714406: mitogen-activated protein kinase 8/9/10 (c-Jun N-terminal kinase) [K04440; EC 2.7.11.24]
116714445: mitogen-activated protein kinase 8/9/10 (c-Jun N-terminal kinase) [K04440; EC 2.7.11.24]
mapk10 (116723818): mitogen-activated protein kinase 10 isoform X1 [K04440; EC 2.7.11.24]
mapk8b (116726919): mitogen-activated protein kinase 8 isoform X1 [K04440; EC 2.7.11.24]
ddit3 (116710358): DNA damage-inducible transcript 3 protein [K04452]
ubqln1 (116729950): ubiquilin-1 isoform X1 [K04523]
ubqln4 (116731206): ubiquilin-4 isoform X1 [K04523]
ube2j2 (116710505): ubiquitin-conjugating enzyme E2 J2 [K04554; EC 2.3.2.23]
ube2g2 (116723478): ubiquitin-conjugating enzyme E2 G2 isoform X1 [K04555; EC 2.3.2.23]
prkn (116712912): E3 ubiquitin-protein ligase parkin isoform X1 [K04556; EC 2.3.2.31]
ssr4 (116726945): translocon-associated protein subunit delta [K04571]
ganabb (116714083): mannosyl-oligosaccharide alpha-1,3-glucosidase [K05546; EC 3.2.1.207]
nfe2l2a (116723597): nuclear factor erythroid 2-related factor 2 [K05638]
nfe2 (116727626): nuclear factor erythroid 2-related factor 2 [K05638]
116708413: ubiquitin-conjugating enzyme E2 D2-like isoform X1 [K06689; EC 2.3.2.23]
116713814: ubiquitin-conjugating enzyme E2 D2-like [K06689; EC 2.3.2.23]
ube2d2 (116714195): ubiquitin-conjugating enzyme E2 D2 [K06689; EC 2.3.2.23]
ube2d2l (116714613): ubiquitin-conjugating enzyme E2 2-like [K06689; EC 2.3.2.23]
ube2d4 (116729660): ubiquitin-conjugating enzyme E2 D4 isoform X1 [K06689; EC 2.3.2.23]
116716969: dolichyl-diphosphooligosaccharide--protein glycosyltransferase subunit STT3B-like [K07151; EC 2.4.99.18]
sec61g (116711901): protein transport protein Sec61 subunit gamma [K07342]
mbtps2 (116712025): S2P endopeptidase [K07765; EC 3.4.24.85]
sar1ab (116713678): GTP-binding protein SAR1b-like [K07953; EC 3.6.5.-]
sar1aa (116727154): GTP-binding protein SAR1b-like [K07953; EC 3.6.5.-]
sar1b (116728436): GTP-binding protein SAR1b [K07953; EC 3.6.5.-]
canx (116714236): calnexin isoform X1 [K08054]
pdia8 (116731553): protein disulfide-isomerase A3-like [K08056; EC 5.3.4.1]
pdia3 (116736806): protein disulfide-isomerase A3 [K08056; EC 5.3.4.1]
calr3b (116722036): calreticulin-like [K08057]
calr (116726162): calreticulin-like [K08057]
116733291: glucosidase 2 subunit beta-like [K08288]
prkcsh (116736093): glucosidase 2 subunit beta [K08288]
mbtps1 (116734660): membrane-bound transcription factor site-1 protease [K08653; EC 3.4.21.112]
ern2 (116720025): serine/threonine-protein kinase/endoribonuclease IRE1 [K08852; EC 2.7.11.1, 3.1.26.-]
ern1 (116735557): serine/threonine-protein kinase/endoribonuclease IRE1 [K08852; EC 2.7.11.1, 3.1.26.-]
eif2ak3 (116708920): eukaryotic translation initiation factor 2-alpha kinase 3 [K08860; EC 2.7.11.1]
xbp1 (116729908): LOW QUALITY PROTEIN: X-box-binding protein 1 [K09027]
atf6b (116731547): cyclic AMP-dependent transcription factor ATF-6 beta [K09049]
atf6 (116725550): cyclic AMP-dependent transcription factor ATF-6 alpha [K09054]
sec61b (116717686): protein transport protein Sec61 subunit beta [K09481]
hspa4l (116709404): heat shock protein 110kDa [K09485]
hyou1 (116728745): hypoxia up-regulated 1 [K09486]
hsp90b1 (116735664): endoplasmin [K09487]
hspa5 (116724259): endoplasmic reticulum chaperone BiP [K09490; EC 5.6.1.10]
dnaja1 (116719648): dnaJ homolog subfamily A member 1-like [K09502]
dnaja2a (116718832): DnaJ homolog subfamily A member 2 [K09503]
dnaja2b (116733128): DnaJ homolog subfamily A member 2 [K09503]
dnajb1b (116720679): DnaJ homolog subfamily B member 1 [K09507]
dnajb1a (116735326): DnaJ homolog subfamily B member 1 [K09507]
dnajb2 (116722730): DnaJ homolog subfamily B member 2 [K09508]
dnajb11 (116723373): DnaJ homolog subfamily B member 11 [K09517]
dnajb12a (116713160): DnaJ homolog subfamily B member 12 [K09518]
dnajb12b (116727197): DnaJ homolog subfamily B member 12 [K09518]
dnajc1 (116721956): DnaJ homolog subfamily C member 1 [K09521]
dnajc3a (116722975): DnaJ homolog subfamily C member 3 [K09523]
dnajc3b (116733371): DnaJ homolog subfamily C member 3 [K09523]
dnajc5ab (116718484): dnaJ homolog subfamily C member 5-like [K09525]
dnajc10 (116722955): dnaJ homolog subfamily C member 10 [K09530; EC 1.8.4.-]
sec63 (116734011): translocation protein SEC63 [K09540]
cryaa (116715557): crystallin, alpha A [K09541]
hspb6 (116717423): crystallin, alpha B [K09542]
116728725: crystallin, alpha B [K09542]
bag1 (116721831): BAG family molecular chaperone regulator 1 [K09555]
bag2 (116713228): BCL2-associated athanogene 2 [K09556]
stub1 (116727001): E3 ubiquitin-protein ligase CHIP [K09561; EC 2.3.2.27]
hspbp1 (116735649): hsp70-interacting protein [K09562]
p4hb (116719977): protein disulfide-isomerase [K09580; EC 5.3.4.1]
pdia4 (116711773): protein disulfide-isomerase A4 isoform X1 [K09582; EC 5.3.4.1]
pdia6 (116734290): protein disulfide-isomerase A6 isoform X1 [K09584; EC 5.3.4.1]
lman1 (116724839): protein ERGIC-53 [K10080]
lman2 (116714525): vesicular integral-membrane protein VIP36 isoform X1 [K10082]
edem1 (116710858): LOW QUALITY PROTEIN: ER degradation-enhancing alpha-mannosidase-like protein 1 [K10084]
edem2 (116722945): ER degradation-enhancing alpha-mannosidase-like protein 2 [K10085]
116724422: ER degradation-enhancing alpha-mannosidase-like protein 3 isoform X1 [K10086]
edem3 (116725839): ER degradation-enhancing alpha-mannosidase-like protein 3 isoform X1 [K10086]
os9 (116710629): protein OS-9 isoform X1 [K10088]
116707902: F-box only protein 2-like isoform X1 [K10099]
116710891: F-box only protein 2-like isoform X1 [K10099]
116734206: F-box only protein 6-like [K10100]
116734294: F-box only protein 6-like [K10100]
116734538: F-box only protein 6-like [K10100]
116734623: F-box only protein 6-like [K10100]
ube2g1a (116728552): ubiquitin-conjugating enzyme E2 G1 [K10575; EC 2.3.2.23]
116729366: ubiquitin-conjugating enzyme E2 G1-like [K10575; EC 2.3.2.23]
ube2j1 (116733640): ubiquitin-conjugating enzyme E2 J1 isoform X1 [K10578; EC 2.3.2.23]
ube4b (116725938): ubiquitin conjugation factor E4 B isoform X1 [K10597; EC 2.3.2.27]
syvn1 (116714389): E3 ubiquitin-protein ligase synoviolin [K10601; EC 2.3.2.27]
amfr (116718588): E3 ubiquitin-protein ligase AMFR isoform X1 [K10636; EC 2.3.2.36]
marchf6 (116711921): E3 ubiquitin-protein ligase MARCH6 [K10661; EC 2.3.2.27]
116722105: E3 ubiquitin-protein ligase MARCH6-like isoform X1 [K10661; EC 2.3.2.27]
rnf185 (116724795): E3 ubiquitin-protein ligase RNF185 [K10666; EC 2.3.2.27]
rnf5 (116731145): E3 ubiquitin-protein ligase RNF5 [K10666; EC 2.3.2.27]
rad23b (116724203): UV excision repair protein RAD23 [K10839]
rad23aa (116735200): UV excision repair protein RAD23 homolog A [K10839]
ero1a (116718063): ERO1-like protein alpha [K10950; EC 1.8.4.-]
116710014: protein transport protein Sec61 subunit alpha-like 1 [K10956]
116710307: protein transport protein Sec61 subunit alpha-like isoform X1 [K10956]
116710308: protein transport protein Sec61 subunit alpha-like 1 [K10956]
ero1b (116720003): ERO1-like protein beta [K10976; EC 1.8.4.-]
derl1 (116716054): Derlin-1 [K11519]
uggt1 (116709141): UDP-glucose:glycoprotein glucosyltransferase [K11718; EC 2.4.1.-]
uggt2 (116722973): UDP-glucose:glycoprotein glucosyltransferase [K11718; EC 2.4.1.-]
atxn3 (116708940): ataxin-3-like isoform X1 [K11863; EC 3.4.22.-]
sec62 (116722063): translocation protein SEC62 [K12275]
rpn1 (116710006): dolichyl-diphosphooligosaccharide---protein glycosyltransferase subunit 1 (ribophorin I) [K12666]
116709939: dolichyl-diphosphooligosaccharide---protein glycosyltransferase subunit 2 (ribophorin II) [K12667]
rpn2 (116710320): dolichyl-diphosphooligosaccharide---protein glycosyltransferase subunit 2 (ribophorin II) [K12667]
dad1 (116721346): dolichyl-diphosphooligosaccharide---protein glycosyltransferase subunit DAD1/OST2 [K12668]
ddost (116724688): dolichyl-diphosphooligosaccharide---protein glycosyltransferase subunit DDOST/WBP1 [K12670]
116710793: translocon-associated protein subunit alpha-like [K13249]
ssr1 (116712162): translocon-associated protein subunit alpha isoform X1 [K13249]
ssr2 (116731804): translocon-associated protein subunit beta [K13250]
ssr3 (116708270): translocon-associated protein subunit gamma [K13251]
116719579: transitional endoplasmic reticulum ATPase-like [K13525]
vcp (116729346): transitional endoplasmic reticulum ATPase [K13525]
yod1 (116710917): ubiquitin thioesterase OTU1 [K13719; EC 3.1.2.-]
txndc5 (116711553): thioredoxin domain-containing protein 5 isoform X1 [K13984; EC 5.3.4.1]
ckap4 (116737061): cytoskeleton-associated protein 4 [K13999]
rrbp1a (116713197): ribosome-binding protein 1 [K14000]
sil1 (116714179): nucleotide exchange factor SIL1 [K14001]
preb (116717094): prolactin regulatory element-binding protein [K14003]
sec13 (116710895): protein SEC13 homolog [K14004]
sec31a (116724120): protein transport protein Sec31A isoform X1 [K14005]
sec31b (116726922): protein transport protein Sec31A-like [K14005]
sec23a (116709063): protein transport protein Sec23A [K14006]
sec23b (116720377): protein transport protein Sec23B [K14006]
sec24b (116714555): protein transport protein Sec24B-like isoform X1 [K14007]
sec24c (116726801): protein transport protein Sec24C isoform X1 [K14007]
sec24a (116728321): protein transport protein Sec24A isoform X1 [K14007]
116730405: protein transport protein Sec24C-like isoform X1 [K14007]
sec24d (116732700): protein transport protein Sec24D isoform X1 [K14007]
erlec1 (116713533): endoplasmic reticulum lectin 1 [K14008]
bcap31 (116719082): B-cell receptor-associated protein 31 [K14009]
tram1 (116711823): translocating chain-associated membrane protein 1 [K14010]
116723972: translocating chain-associated membrane protein 1 [K14010]
ubxn6 (116725520): UBX domain-containing protein 6 [K14011]
nsfl1c (116723955): NSFL1 cofactor p47 isoform X1 [K14012]
svip (116732032): small VCP/p97-interacting protein [K14014]
nploc4 (116727435): nuclear protein localization protein 4 [K14015]
ufd1l (116729795): ubiquitin fusion degradation protein 1 [K14016]
plaa (116732831): phospholipase A-2-activating protein [K14018]
wfs1b (116714286): LOW QUALITY PROTEIN: wolframin-like [K14020]
selenos (116718262): selenoprotein S [K14025]
sel1l (116733820): SEL1 protein [K14026]
herpud1 (116735243): homocysteine-responsive endoplasmic reticulum-resident ubiquitin-like domain member 1 protein [K14027]
magt1 (116714317): dolichyl-diphosphooligosaccharide---protein glycosyltransferase subunit MAGT1/TUSC3 [K19478]
tusc3 (116719628): dolichyl-diphosphooligosaccharide---protein glycosyltransferase subunit MAGT1/TUSC3 [K19478]
man1b1a (116724506): endoplasmic reticulum mannosyl-oligosaccharide 1,2-alpha-mannosidase-like [K23741; EC 3.2.1.209]
man1b1b (116729397): endoplasmic reticulum mannosyl-oligosaccharide 1,2-alpha-mannosidase-like [K23741; EC 3.2.1.209]
ubxn1 (116714086): UBX domain-containing protein 1/4 [K24348]
ubxn4 (116723276): UBX domain-containing protein 1/4 [K24348]
ubxn2a (116733611): UBX domain-containing protein 2A [K24349]
ostc (116732909): oligosaccharyltransferase complex subunit OSTC [K26501]
tmem258 (116732375): transmembrane protein 258 [K26502]
krtcap2 (116717062): dolichyl-diphosphooligosaccharide--protein glycosyltransferase subunit KCP2 [K28202]

This pathway is Protein processing in endoplasmic reticulum - Xiphophorus hellerii (green swordtail).
KEGG pathway xhe04141
Class: Genetic Information Processing > Folding, sorting and degradation
